7,8-dihydroneopterin triphosphate biosynthesis in Thalassorhabdomicrobium marinisediminis

Class: Cofactor biosynthesis. Proteins placed by automatic annotation (unreviewed entries).

Sub-pathway: 7,8-dihydroneopterin triphosphate from GTP
Step 1 of 1: GTP cyclohydrolase I (EC 3.5.4.16). Genes: folE2 (DC363_07115, A0A2T7FXL8)
  GTP + H2O = 7,8-dihydroneopterin 3'-triphosphate + formate + H(+) [RHEA:17473]
